A KEGG organism pathway
Organism: Macaca mulatta (rhesus monkey) (Eukaryotes > Animals > Mammals > Primates)
The steps and any description are KEGG's general ones. This genome's genes are matched to them by orthology.

[Genes]
  DYNC1H1 (718989): cytoplasmic dynein 1 heavy chain 1 [K10413]
  DYNC2H1 (704215): cytoplasmic dynein 2 heavy chain 1 isoform X1 [K10414]
  DYNC1I1 (574351): cytoplasmic dynein 1 intermediate chain 1 [K10415]
  DYNC1I2 (695696): cytoplasmic dynein 1 intermediate chain 2 [K10415]
  DYNC1LI2 (694204): cytoplasmic dynein 1 light intermediate chain 2 [K10416]
  DYNC1LI1 (704654): cytoplasmic dynein 1 light intermediate chain 1 [K10416]
  DYNC2LI1 (716480): cytoplasmic dynein 2 light intermediate chain 1 isoform X2 [K10417]
  DYNLL1 (702360): dynein light chain 1, cytoplasmic [K10418]
  DYNLL2 (100423738): dynein light chain 2, cytoplasmic [K10418]
  DYNLRB2 (713503): dynein light chain roadblock-type 2 [K10419]
  DYNLRB1 (100428465): dynein light chain roadblock-type 1 isoform X1 [K10419]
  DYNLT3 (696789): dynein light chain Tctex-type 3 [K10420]
  DYNLT1 (106998065): dynein light chain Tctex-type 1 isoform X1 [K10420]
  DYNLT2 (114677428): tctex1 domain-containing protein 3 [K25419]
  DYNLT4 (704192): tctex1 domain-containing protein 4 [K25420]
  DYNLT5 (699673): tctex1 domain-containing protein 1 [K25421]
  DNAH1 (697401): dynein heavy chain 1, axonemal [K10408]
  DNAH3 (697227): dynein heavy chain 3, axonemal isoform X1 [K10408]
  DNAH2 (721901): dynein heavy chain 2, axonemal isoform X1 [K10408]
  DNAH7 (695393): dynein heavy chain 7, axonemal isoform X1 [K10408]
  DNAH5 (717339): dynein heavy chain 5, axonemal [K10408]
  DNAH6 (694115): dynein heavy chain 6, axonemal isoform X1 [K10408]
  DNAH11 (712022): LOW QUALITY PROTEIN: dynein heavy chain 11, axonemal [K10408]
  DNAH12 (703670): dynein heavy chain 12, axonemal isoform X1 [K10408]
  DNAH8 (719528): dynein heavy chain 8, axonemal isoform X1 [K10408]
  DNAH17 (715774): LOW QUALITY PROTEIN: dynein heavy chain 17, axonemal [K10408]
  DNAH9 (722104): dynein heavy chain 9, axonemal isoform X1 [K10408]
  DNAH10 (710343): dynein heavy chain 10, axonemal [K10408]
  DNAH14 (703819): dynein heavy chain 14, axonemal isoform X4 [K10408]
  DNAI1 (701307): dynein intermediate chain 1, axonemal isoform X1 [K10409]
  DNAI2 (696977): dynein intermediate chain 2, axonemal [K11143]
  DNAI3 (711075): WD repeat-containing protein 63 isoform X1 [K24722]
  DNAI4 (699921): LOW QUALITY PROTEIN: WD repeat-containing protein 78 [K24723]
  DNALI1 (713912): axonemal dynein light intermediate polypeptide 1 [K10410]
  DNAL1 (697410): dynein light chain 1, axonemal [K10411]
  DNAL4 (702019): dynein light chain 4, axonemal [K10412]
  DCTN1 (708290): dynactin subunit 1 isoform X6 [K04648]
  DCTN2 (714948): dynactin subunit 2 isoform X1 [K10424]
  DCTN3 (700703): dynactin subunit 3 [K10425]
  DCTN4 (712783): dynactin subunit 4 [K10426]
  DCTN5 (698277): dynactin subunit 5 [K10427]
  DCTN6 (694273): dynactin subunit 6 [K10428]
  ACTR1A (713513): alpha-centractin [K16575]
  ACTR1B (707328): beta-centractin [K16575]
  ACTR10 (700125): actin-related protein 10 isoform X1 [K16576]
  CAPZA2 (704662): F-actin-capping protein subunit alpha-2 [K10364]
  CAPZA1 (705653): F-actin-capping protein subunit alpha-1 [K10364]
  CAPZA3 (703410): F-actin-capping protein subunit alpha-3 [K10364]
  CAPZB (100429776): F-actin-capping protein subunit beta isoform X1 [K10365]
  BICDL2 (700092): BICD family-like cargo adapter 2 [K16756]
  BICDL1 (698147): BICD family-like cargo adapter 1 isoform X1 [K16756]
  HOOK3 (706093): protein Hook homolog 3 isoform X1 [K16536]
  TUBA1A (574194): tubulin alpha-1A chain [K07374]
  TUBA4A (702583): tubulin alpha-4A chain isoform X1 [K07374]
  707215: tubulin alpha-3 chain [K07374]
  TUBA8 (710378): tubulin alpha-8 chain isoform X1 [K07374]
  TUBA3E (718034): tubulin alpha-3E chain [K07374]
  TUBAL3 (722506): tubulin alpha chain-like 3 [K07374]
  TUBA1B (709643): tubulin alpha-1B chain [K07374]
  710110: tubulin alpha-1C chain isoform X1 [K07374]
  TUBB (574113): tubulin beta chain [K07375]
  TUBB1 (693889): tubulin beta-1 chain [K07375]
  TUBB2B (708415): tubulin beta-2B chain [K07375]
  TUBB8 (709331): tubulin beta-8 chain [K07375]
  712533: tubulin beta-8 chain-like [K07375]
  TUBB2A (722929): tubulin beta-2A chain [K07375]
  TUBB4B (100425863): tubulin beta-4B chain [K07375]
  TUBB3 (699231): uncharacterized protein LOC699231 [K07375]
  TUBB4A (703019): tubulin beta-4A chain [K07375]
  TUBB6 (114673745): tubulin beta-6 chain isoform X1 [K07375]
  722862: tubulin beta-8 chain [K07375]
  720677: tubulin beta-8 chain-like isoform X1 [K07375]
  708952: tubulin beta-8 chain-like [K07375]
  106996033: tubulin beta-8 chain-like [K07375]
  TUBG1 (710756): tubulin gamma-1 chain [K10389]
  TUBG2 (100429346): tubulin gamma-2 chain isoform X1 [K10389]
  TUBD1 (711819): tubulin delta chain isoform X4 [K10390]
  TUBE1 (696810): tubulin epsilon chain isoform X4 [K10391]
  KIF5C (693340): kinesin heavy chain [K10396; EC 5.6.1.3]
  KIF5B (696652): kinesin-1 heavy chain isoform X1 [K10396; EC 5.6.1.3]
  KIF5A (711936): kinesin heavy chain [K10396; EC 5.6.1.3]
  KLC4 (698356): kinesin light chain 4 isoform X1 [K10407]
  KLC3 (714331): kinesin light chain 3 isoform X1 [K10407]
  KLC2 (714643): kinesin light chain 2 [K10407]
  KLC1 (695677): kinesin light chain 1 isoform X1 [K10407]
  KIF3A (574270): kinesin-like protein KIF3A isoform X3 [K10394]
  KIF3B (711883): kinesin-like protein KIF3B [K20196]
  KIFAP3 (677714): kinesin-associated protein 3 isoform X1 [K25388]
  KIF3C (695287): kinesin-like protein KIF3C [K20197]
  KIF17 (717482): kinesin-like protein KIF17 isoform X1 [K20198]
  KIF1C (721601): kinesin-like protein KIF1C [K10392]
  KIF1A (716855): kinesin-like protein KIF1A isoform X1 [K10392]
  KIF1B (722674): kinesin-like protein KIF1B isoform X3 [K10392]
  KIF13B (100429368): kinesin-like protein KIF13B isoform X1 [K17914]
  KIF13A (704126): kinesin-like protein KIF13A isoform X1 [K17914]
  KIF14 (709293): kinesin-like protein KIF14 [K17915]
  KIF16B (695167): kinesin-like protein KIF16B isoform X5 [K17916]
  STARD9 (708953): stAR-related lipid transfer protein 9 isoform X1 [K16491]
  KIF4A (695574): chromosome-associated kinesin KIF4A [K10395]
  KIF4B (715082): chromosome-associated kinesin KIF4B [K10395]
  KIF7 (706132): kinesin-like protein KIF7 isoform X1 [K18806]
  KIF21B (710792): kinesin-like protein KIF21B isoform X3 [K24185]
  KIF21A (699150): kinesin-like protein KIF21A isoform X1 [K24185]
  KIF27 (713779): kinesin-like protein KIF27 isoform X1 [K24186]
  KIF11 (699174): kinesin-like protein KIF11 [K10398]
  KIF20A (716533): kinesin-like protein KIF20A [K10402]
  KIF20B (696152): kinesin-like protein KIF20B isoform X1 [K10402]
  KIF23 (695229): kinesin-like protein KIF23 isoform X2 [K17387]
  CENPE (711186): centromere-associated protein E isoform X1 [K11498]
  KIF18A (698453): kinesin-like protein KIF18A [K10401]
  KIF18B (713072): kinesin-like protein KIF18B isoform X1 [K26156]
  KIF19 (697090): kinesin-like protein KIF19 [K26157]
  KIF9 (711742): kinesin-like protein KIF9 isoform X1 [K10397]
  KIF6 (719593): kinesin-like protein KIF6 isoform X1 [K10397]
  KIF22 (706401): kinesin-like protein KIF22 isoform X2 [K10403]
  KIF26A (702237): kinesin-like protein KIF26A isoform X1 [K10404]
  KIF26B (712374): kinesin-like protein KIF26B isoform X1 [K10404]
  KIF12 (704313): kinesin-like protein KIF12 isoform X1 [K10399]
  KIF15 (714704): kinesin-like protein KIF15 isoform X1 [K10400]
  KIF2A (696561): kinesin-like protein KIF2A [K10393]
  KIF2B (705683): kinesin-like protein KIF2B [K10393]
  KIF24 (701030): kinesin-like protein KIF24 isoform X1 [K10393]
  KIF2C (705381): kinesin-like protein KIF2C isoform X3 [K10393]
  KIFC1 (717800): kinesin-like protein KIFC1 isoform X1 [K10405; EC 5.6.1.4]
  KIFC3 (705951): kinesin-like protein KIFC3 isoform X5 [K10406]
  KIFC2 (702650): LOW QUALITY PROTEIN: kinesin-like protein KIFC2 [K10406]
  KIF25 (697170): kinesin-like protein KIF25 isoform X1 [K18627]
  MYO1C (721217): unconventional myosin-Ic isoform X1 [K10356]
  MYO1A (714033): unconventional myosin-Ia [K10356]
  MYO1D (718097): unconventional myosin-Id [K10356]
  MYO1F (712101): unconventional myosin-If isoform X1 [K10356]
  MYO1H (708772): unconventional myosin-Ih isoform X2 [K10356]
  MYO1E (100429961): unconventional myosin-Ie [K10356]
  MYO1B (694510): unconventional myosin-Ib [K10356]
  MYO1G (698101): unconventional myosin-Ig [K10356]
  MYO3B (693391): myosin-IIIb isoform X1 [K08834; EC 2.7.11.1]
  MYO3A (707165): myosin-IIIa [K08834; EC 2.7.11.1]
  MYO5A (574273): unconventional myosin-Va isoform X1 [K10357]
  MYO5B (699592): unconventional myosin-Vb isoform X1 [K10357]
  MYO5C (695333): unconventional myosin-Vc isoform X1 [K10357]
  MYO6 (716634): unconventional myosin-VI [K10358]
  MYO7A (699411): unconventional myosin-VIIa isoform X3 [K10359]
  MYO7B (714563): unconventional myosin-VIIb [K21868]
  MYO9A (701520): unconventional myosin-IXa isoform X2 [K10360]
  MYO9B (719690): LOW QUALITY PROTEIN: unconventional myosin-IXb [K10360]
  MYO9B (114669840): LOW QUALITY PROTEIN: unconventional myosin-IXb [K10360]
  MYO10 (718002): unconventional myosin-X isoform X1 [K12559]
  MYO15A (700077): unconventional myosin-XV isoform X1 [K10361]
  MYO15B (707287): myosin XVB isoform X1 [K10361]
  MYO16 (696674): unconventional myosin-XVI isoform X1 [K17481]
  MYO18A (711171): unconventional myosin-XVIIIa isoform X7 [K10362]
  MYO18B (714823): unconventional myosin-XVIIIb isoform X3 [K10362]
  MYO19 (713496): LOW QUALITY PROTEIN: unconventional myosin-XIX [K25838]
  MYH4 (717888): myosin-4 isoform X1 [K24220]
  MYH8 (717865): myosin-8 [K24220]
  MYH2 (717912): myosin, heavy chain 2, skeletal muscle, adult [K24220]
  MYH3 (717943): myosin-3 [K24220]
  MYH7B (712230): myosin-7B isoform X2 [K24220]
  MYH15 (707408): LOW QUALITY PROTEIN: myosin-15 [K24220]
  MYH13 (717848): myosin-13 [K24220]
  MYH1 (100500731): myosin-1 [K24220]
  MYH6 (713471): myosin-6 [K17751]
  MYH7 (100428939): myosin-7 [K17751]
  MYH9 (695017): myosin-9 isoform X1 [K10352]
  MYH11 (713882): myosin-11 isoform X1 [K10352]
  MYH14 (719560): myosin-14 isoform X1 [K10352]
  MYH10 (721979): myosin-10 isoform X4 [K10352]
  MYL1 (711561): myosin light chain 1/3, skeletal muscle isoform isoform X1 [K05738]
  MYL3 (712209): myosin light chain 3 isoform X1 [K12749]
  MYL4 (717354): myosin light chain 4 isoform X1 [K12750]
  MYL6 (711889): myosin light polypeptide 6 [K12751]
  710137: myosin light polypeptide 6 [K12751]
  MYL6B (106992272): myosin light chain 6B isoform X1 [K12751]
  703865: myosin light polypeptide 6-like [K12751]
  694835: myosin light polypeptide 6-like [K12751]
  697761: myosin light polypeptide 6-like [K12751]
  MYL2 (711937): myosin regulatory light chain 2, ventricular/cardiac muscle isoform [K10351]
  MYL5 (697765): myosin light chain 5 isoform X1 [K12753]
  MYL7 (707293): myosin regulatory light chain 2, atrial isoform [K12754]
  MYL9 (709784): myosin regulatory light polypeptide 9 [K12755]
  MYL10 (106997584): myosin regulatory light chain 10 isoform X3 [K12756]
  MYL12B (694957): myosin regulatory light chain 12B [K12757]
  MYL12A (695077): myosin, light chain 12A, regulatory, non-sarcomeric isoform X1 [K12757]
  MYL11 (711778): myosin regulatory light chain 2, skeletal muscle isoform [K12758]
  ACTA1 (100426612): actin, alpha skeletal muscle [K10354]
  ACTA2 (100427024): actin, aortic smooth muscle [K12313]
  ACTC1 (697367): actin, alpha cardiac muscle 1 [K12314]
  ACTG2 (707447): actin, gamma-enteric smooth muscle [K12315]
  ACTG1 (713687): actin, cytoplasmic 2 [K05692]
  ACTB (574285): actin, cytoplasmic 1 [K05692]
  705671: actin, cytoplasmic 2-like [K05692]
  TNNC1 (697047): troponin C, slow skeletal and cardiac muscles [K05865]
  TNNI1 (707860): troponin I, slow skeletal muscle [K10371]
  TNNT1 (698339): troponin T, slow skeletal muscle isoform X1 [K10372]
  TNNC2 (717270): troponin C, skeletal muscle [K12042]
  TNNI2 (721041): troponin I, fast skeletal muscle [K12043]
  TNNT3 (704095): troponin T, fast skeletal muscle isoform X14 [K12046]
  TNNI3 (698470): troponin I, cardiac muscle isoform X2 [K12044]
  TNNT2 (709882): troponin T, cardiac muscle [K12045]
  TPM1 (705236): tropomyosin alpha-1 chain isoform X8 [K10373]
  TPM2 (696604): tropomyosin beta chain isoform X1 [K10374]
  TPM3 (716336): tropomyosin alpha-3 chain [K09290]
  TPM4 (719428): tropomyosin alpha-4 chain isoform X1 [K10375]

The pathway described above: Motor proteins - Macaca mulatta (rhesus monkey)
KEGG pathway mcc04814
Class: Cellular Processes > Cell motility

[References]
  Hirokawa N et al. Molecular motors in neurons: transport mechanisms and roles in brain function, development, and disease. Neuron 68:610-38 (2010) doi:10.1016/j.neuron.2010.09.039
  Schmidt H et al. Structure of human cytoplasmic dynein-2 primed for its power stroke. Nature 518:435-438 (2015) PMID:25470043 [PDB:4RH7]
  Kon T et al. The 2.8 A crystal structure of the dynein motor domain. Nature 484:345-50 (2012) PMID:22398446 [PDB:3VKG 3VKH]
  Redwine WB et al. Structural basis for microtubule binding and release by dynein. Science 337:1532-1536 (2012) PMID:22997337 [PDB:3J1T 3J1U]
  Gibbs KL et al. Regulation of Axonal Transport by Protein Kinases. Trends Biochem Sci 40:597-610 (2015) doi:10.1016/j.tibs.2015.08.003
  Zhang K et al. Cryo-EM Reveals How Human Cytoplasmic Dynein Is Auto-inhibited and Activated. Cell 169:1303-1314.e18 (2017) PMID:28602352 [PDB:5NUG 5NVS 5NVU 5NW4]
  Urnavicius L et al. The structure of the dynactin complex and its interaction with dynein. Science 347:1441-1446 (2015) PMID:25814576 [PDB:5ADX 5AFR 5AFU]
  Urnavicius L et al. Cryo-EM shows how dynactin recruits two dyneins for faster movement. Nature 554:202-206 (2018) PMID:29420470 [PDB:5OWO 6F1T 6F1U 6F1V 6F1Y 6F1Z 6F38 6F3A]
  Reck-Peterson SL et al. The cytoplasmic dynein transport machinery and its many cargoes. Nat Rev Mol Cell Biol 19:382-398 (2018) doi:10.1038/s41580-018-0004-3
  Asenjo AB et al. Structural model for tubulin recognition and deformation by kinesin-13 microtubule depolymerases. Cell Rep 3:759-68 (2013) PMID:23434508 [PDB:3J2U]
  Houdusse A et al. Atomic structure of scallop myosin subfragment S1 complexed with MgADP: a novel conformation of the myosin head. Cell 97:459-70 (1999) PMID:10338210 [PDB:1B7T]
  Kozielski F et al. The crystal structure of dimeric kinesin and implications for microtubule-dependent motility. Cell 91:985-94 (1997) PMID:9428521 [PDB:3KIN]
  Rayment I et al. Three-dimensional structure of myosin subfragment-1: a molecular motor. Science 261:50-8 (1993) PMID:8316857 [PDB:2MYS]
  Parker D et al. Coarse-Grained Structural Modeling of Molecular Motors Using Multibody Dynamics. Cell Mol Bioeng 2:366-374 (2009) doi:10.1007/s12195-009-0084-4
  Dominguez R and Holmes KC. Actin structure and function. Annu Rev Biophys 40:169-86 (2011) doi:10.1146/annurev-biophys-042910-155359
  Yamada Y et al. Cardiac muscle thin filament structures reveal calcium regulatory mechanism. Nat Commun 11:153 (2020) PMID:31919429 [PDB:6KN7 6KN8]
  Kruppa AJ and Buss F. Motor proteins at the mitochondria-cytoskeleton interface. J Cell Sci 134:239092 (2021) doi:10.1242/jcs.226084
